Organism: Aliikangiella coralliicola. Proteins placed by automatic annotation (unreviewed entries).

Sub-pathway: (S)-tetrahydrodipicolinate from L-aspartate
Step 1 of 4: aspartate kinase (EC 2.7.2.4). Genes: FLL46_23580 (A0A545TZW6), FLL46_23505 (A0A545U528), FLL46_13550 (A0A545UBJ3)
  L-aspartate + ATP = 4-phospho-L-aspartate + ADP [RHEA:23776]
Step 1 of 4: aspartate kinase (EC 2.7.2.4); homoserine dehydrogenase (EC 1.1.1.3). Genes: thrA (FLL46_21940, A0A545U6F8)
  L-aspartate + ATP = 4-phospho-L-aspartate + ADP [RHEA:23776]
  L-homoserine + NADP(+) = L-aspartate 4-semialdehyde + NADPH + H(+) [RHEA:15761]
  L-homoserine + NAD(+) = L-aspartate 4-semialdehyde + NADH + H(+) [RHEA:15757]
Step 2 of 4: aspartate-semialdehyde dehydrogenase (EC 1.2.1.11). Genes: asd (FLL46_23575, A0A545TZW4)
  L-aspartate 4-semialdehyde + phosphate + NADP(+) = 4-phospho-L-aspartate + NADPH + H(+) [RHEA:24284]
Step 3 of 4: 4-hydroxy-tetrahydrodipicolinate synthase (EC 4.3.3.7). Genes: dapA (FLL46_24610, A0A545U0G1), dapA (FLL46_13235, A0A545UD63)
  L-aspartate 4-semialdehyde + pyruvate = (2S,4S)-4-hydroxy-2,3,4,5-tetrahydrodipicolinate + H2O + H(+) [RHEA:34171]
Step 4 of 4: 4-hydroxy-tetrahydrodipicolinate reductase (EC 1.17.1.8). Genes: dapB (FLL46_09050, A0A545UGP0)
  (S)-2,3,4,5-tetrahydrodipicolinate + NAD(+) + H2O = (2S,4S)-4-hydroxy-2,3,4,5-tetrahydrodipicolinate + NADH + H(+) [RHEA:35323]
  (S)-2,3,4,5-tetrahydrodipicolinate + NADP(+) + H2O = (2S,4S)-4-hydroxy-2,3,4,5-tetrahydrodipicolinate + NADPH + H(+) [RHEA:35331]

Sub-pathway: LL-2,6-diaminopimelate from (S)-tetrahydrodipicolinate (succinylase route)
Step 1 of 3: 2,3,4,5-tetrahydropyridine-2,6-dicarboxylate N-succinyltransferase (EC 2.3.1.117). Genes: dapD (FLL46_25395, A0A545TW96)
  (S)-2,3,4,5-tetrahydrodipicolinate + succinyl-CoA + H2O = (S)-2-succinylamino-6-oxoheptanedioate + CoA [RHEA:17325]
Step 3 of 3: succinyl-diaminopimelate desuccinylase (EC 3.5.1.18). Genes: dapE (FLL46_25385, A0A545TW84), dapE (FLL46_06625, A0A545UFF4)
  N-succinyl-(2S,6S)-2,6-diaminopimelate + H2O = (2S,6S)-2,6-diaminopimelate + succinate [RHEA:22608]

Sub-pathway: DL-2,6-diaminopimelate from LL-2,6-diaminopimelate
Step 1 of 1: diaminopimelate epimerase (EC 5.1.1.7). Genes: dapF (FLL46_08380, A0A545UGT6)
  (2S,6S)-2,6-diaminopimelate = meso-2,6-diaminopimelate [RHEA:15393]

Sub-pathway: L-lysine from DL-2,6-diaminopimelate
Step 1 of 1: diaminopimelate decarboxylase (EC 4.1.1.20). Genes: lysA (FLL46_23585, A0A545TZW8)
  meso-2,6-diaminopimelate + H(+) = L-lysine + CO2 [RHEA:15101]

Pathway: L-lysine biosynthesis via DAP pathway (amino-acid biosynthesis) in Aliikangiella coralliicola.
